Adenosylcobalamin biosynthesis in Darwinula stevensoni

Class: Cofactor biosynthesis. Proteins placed by automatic annotation (unreviewed entries).

Other members. Genes: DSTB1V02_LOCUS14600 (A0A7R9AIM4)
